Galactose metabolism - Coccidioides immitis
KEGG pathway cim00052
Organism: Coccidioides immitis (Eukaryotes > Fungi > Ascomycetes > Eurotiomycetes)
Genes are placed on KEGG's reference pathway by orthology. The organism may not use every step.
Class: Metabolism > Carbohydrate metabolism

Galactose degradation, Leloir pathway, galactose => alpha-D-glucose-1P (module M00632, complete in this genome)
1. D-Galactose <=> alpha-D-Galactose (R10619, EC 5.1.3.3). Catalysed by aldose 1-epimerase: CIMG_03489, CIMG_02063.
2. alpha-D-Galactose => alpha-D-Galactose 1-phosphate. ATP + alpha-D-Galactose <=> ADP + alpha-D-Galactose 1-phosphate (R01092, EC 2.7.1.6). Catalysed by galactokinase: CIMG_03583.
3. alpha-D-Galactose 1-phosphate + UDP-glucose <=> UDP-alpha-D-galactose + D-Glucose 1-phosphate. UDP-glucose + alpha-D-Galactose 1-phosphate <=> D-Glucose 1-phosphate + UDP-alpha-D-galactose (R00955, EC 2.7.7.12). Catalysed by UDPglucose--hexose-1-phosphate uridylyltransferase: CIMG_08190.
4. UDP-alpha-D-galactose <=> UDP-glucose. UDP-glucose <=> UDP-alpha-D-galactose (R00291, EC 5.1.3.2). Catalysed by UDP-glucose 4-epimerase: CIMG_00721.

Further reactions
- D-Tagatose 6-phosphate <=> D-Tagatose 1,6-bisphosphate. D-Tagatose 6-phosphate + ATP <=> D-Tagatose 1,6-bisphosphate + ADP (R03236, EC 2.7.1.11). Catalysed by 6-phosphofructokinase 1: CIMG_08879.
- D-Tagatose 6-phosphate <=> D-Tagatose 1,6-bisphosphate. CTP + D-Tagatose 6-phosphate <=> CDP + D-Tagatose 1,6-bisphosphate (R03237, EC 2.7.1.11). Catalysed by 6-phosphofructokinase 1: CIMG_08879.
- D-Tagatose 6-phosphate <=> D-Tagatose 1,6-bisphosphate. UTP + D-Tagatose 6-phosphate <=> UDP + D-Tagatose 1,6-bisphosphate (R03238, EC 2.7.1.11). Catalysed by 6-phosphofructokinase 1: CIMG_08879.
- D-Tagatose 6-phosphate <=> D-Tagatose 1,6-bisphosphate. ITP + D-Tagatose 6-phosphate <=> IDP + D-Tagatose 1,6-bisphosphate (R03239, EC 2.7.1.11). Catalysed by 6-phosphofructokinase 1: CIMG_08879.
- alpha-D-Glucose <=> alpha-D-Glucose 6-phosphate. ATP + alpha-D-Glucose <=> ADP + alpha-D-Glucose 6-phosphate (R01786, EC 2.7.1.1). Catalysed by hexokinase: CIMG_00997, CIMG_05829, CIMG_04401.
- D-Glucose 1-phosphate <=> UDP-glucose. UTP + D-Glucose 1-phosphate <=> Diphosphate + UDP-glucose (R00289, EC 2.7.7.9). Catalysed by UTP--glucose-1-phosphate uridylyltransferase: CIMG_04465.
- D-Glucose 1-phosphate <=> alpha-D-Glucose 6-phosphate (R00959, EC 5.4.2.2). Catalysed by phosphoglucomutase: CIMG_03640, CIMG_05512.

Modules complete in this genome
- Galactose degradation, Leloir pathway, galactose => alpha-D-glucose-1P (M00632)
- UDP-Gal biosynthesis, Gal => UDP-Gal (M00554)
- UDP-Galf biosynthesis, UDP-Glc => UDP-Galf (M01004)
